EMBL GEMs Flavobacterium terrigena DSM 17934: Folate Metabolism
Organism: Flavobacterium terrigena DSM 17934
11 reactions and 7 genes.
The model file names no subsystems; reactions are grouped by the subsystem or pathway that their identifiers have in BiGG, VMH, KEGG or MetaCyc, so a group may be only a fragment of its pathway.

1. Dihydrofolate reductase
   7,8-Dihydrofolate + Nicotinamide adenine dinucleotide phosphate ⇌ Nicotinamide adenine dinucleotide phosphate - reduced + Folate  (cytosol)
   Genes: WP_091310122.1

2. Formate-tetrahydrofolate ligase, EC 6.3.4.3
   ATP + Formate + 5,6,7,8-Tetrahydrofolate → 10-Formyltetrahydrofolate + ADP + Phosphate  (cytosol)
   Genes: WP_091309127.1

3. Methenyltetrahydrofolate cyclohydrolase, EC 3.5.4.9
   H2O + 5,10-Methenyltetrahydrofolate ⇌ 10-Formyltetrahydrofolate + H+  (cytosol)
   Genes: WP_091309127.1

4. Glycolaldehyde dehydrogenase, EC 1.2.1.21
   Glycolaldehyde + H2O + Nicotinamide adenine dinucleotide → Glycolate + 2 H+ + Nicotinamide adenine dinucleotide - reduced  (cytosol)

5. 2-amino-4-hydroxy-6-hydroxymethyldihydropteridine diphosphokinase
   ATP + 2 Amino 4 hydroxy 6 hydroxymethyl 7 8 dihydropteridine → AMP + H+ + 2 Amino 4 hydroxy 6 hydroxymethyl 7 8 dihydropteridine diphosphate  (cytosol)

6. Dihydropteroate synthase, EC 2.5.1.15
   4-Aminobenzoate + 2 Amino 4 hydroxy 6 hydroxymethyl 7 8 dihydropteridine diphosphate → Dihydropteroate + Diphosphate  (cytosol)
   Genes: WP_091311976.1

7. Methylenetetrahydrofolate dehydrogenase (NADP), EC 1.5.1.5
   5,10-Methylenetetrahydrofolate + Nicotinamide adenine dinucleotide phosphate ⇌ 5,10-Methenyltetrahydrofolate + Nicotinamide adenine dinucleotide phosphate - reduced  (cytosol)
   Genes: WP_091309127.1

8. Tetrahydrofolate aminomethyltransferase, EC 2.1.2.10
   H2O + 5,10-Methenyltetrahydrofolate → 5-Formyltetrahydrofolate + H+  (cytosol)
   Genes: WP_091307491.1

9. Aminomethyltransferase, EC 2.1.2.10
   5-Formyltetrahydrofolate + H+ → H2O + 5,10-Methenyltetrahydrofolate  (cytosol)
   Genes: WP_091308176.1 or WP_091311430.1

10. 5 formethyltetrahydrofolate cyclo ligase, EC 6.3.3.2
   5-Formyltetrahydrofolate + ATP → ADP + 5,10-Methenyltetrahydrofolate + Phosphate  (cytosol)
   Genes: WP_091311430.1

11. 5 10 methylenetetrahydrofolatereductase  NADPH, EC 1.5.1.20
   2 H+ + 5,10-Methylenetetrahydrofolate + Nicotinamide adenine dinucleotide phosphate - reduced → 5-Methyltetrahydrofolate + Nicotinamide adenine dinucleotide phosphate  (cytosol)
   Genes: WP_091310009.1